Riboflavin/FAD biosynthesis in Komagataeibacter xylinus E25

Genome GCF_000550765.1 (Alphaproteobacteria); 8 of 12 orthologous groups present.

- ribA, GTP cyclohydrolase II (COG0807; EC 3.5.4.25): H845_RS15620 (WP_025439913.1, 416 aa)
  GTP + 4 H2O = 2,5-diamino-6-hydroxy-4-(5-phosphoribosylamino)-pyrimidine + formate + 2 phosphate + 3 H(+)
- ArfB, 2-amino-5-formylamino-6-ribosylaminopyrimidin-4-one 5'-monophosphate deformylase (COG1402; EC 3.5.1.102): H845_RS06180 (WP_025438232.1, 273 aa)
  2-amino-5-formylamino-6-(5-phospho-D-ribosylamino)pyrimidin-4(3H)-one + H2O = 2,5-diamino-6-(1-D-ribosylamino)pyrimidin-4(3H)-one 5'-phosphate + formate + H(+)
- RibD1, Diaminohydroxyphosphoribosylaminopyrimidine deaminase (COG0117; EC 3.5.4.26): H845_RS15630 (WP_025439915.1, 334 aa)
  2,5-diamino-6-hydroxy-4-(5-phosphoribosylamino)-pyrimidine + H2O + H(+) = 5-amino-6-(5-phospho-D-ribosylamino)uracil + NH4(+)
- RibD2, 5-amino-6-(5-phosphoribosylamino)uracil reductase (COG1985; EC 1.1.1.193): H845_RS15630 (WP_025439915.1, 334 aa)
  5-amino-6-(5-phospho-D-ribitylamino)uracil + NADP(+) = 5-amino-6-(5-phospho-D-ribosylamino)uracil + NADPH + H(+)
- RibB, 3,4-dihydroxy-2-butanone 4-phosphate synthase (COG0108; EC 4.1.99.12): H845_RS15620 (WP_025439913.1, 416 aa)
  D-ribulose 5-phosphate = (2S)-2-hydroxy-3-oxobutyl phosphate + formate + H(+)
- RibE, 6,7-dimethyl-8-ribityllumazine synthase (COG0054; EC 2.5.1.78): H845_RS15615 (WP_025439912.1, 161 aa)
  (2S)-2-hydroxy-3-oxobutyl phosphate + 5-amino-6-(D-ribitylamino)uracil = 6,7-dimethyl-8-(1-D-ribityl)lumazine + phosphate + 2 H2O + H(+)
- RibC, Riboflavin synthase (COG0307; EC 2.5.1.9): H845_RS15625 (WP_025439914.1, 205 aa)
  2 6,7-dimethyl-8-(1-D-ribityl)lumazine + H(+) = 5-amino-6-(D-ribitylamino)uracil + riboflavin
- RibF1, FAD synthase (COG0196; EC 2.7.7.2): H845_RS12170 (WP_025439311.1, 319 aa)
  FMN + ATP + H(+) = FAD + diphosphate
Not found in this genome: gch3 (COG2429), RibCA (COG1731), RifK (COG1339), RibL (COG0615)
